S-adenosyl-L-methionine biosynthesis in Rhizobium rhizogenes K84

Class: Amino-acid biosynthesis. Proteins placed by automatic annotation (unreviewed entries).

Other members. Genes: metK (Arad_0663, B9J8B6)
